Chromatin organisation > DNA methylation > cytosine methylation reader activities
Petunia axillaris, MapMan bin assignment (PLAZA 5.0)

Identifier: 12.5.4
Parent bin: Chromatin organisation > DNA methylation
Child terms with annotated genes: Chromatin organisation > DNA methylation > cytosine methylation reader activities > methylation reader (MBD1-4/12) (3); Chromatin organisation > DNA methylation > cytosine methylation reader activities > methylation reader (MBD5-6) (1); Chromatin organisation > DNA methylation > cytosine methylation reader activities > methylation reader (MBD10-11) (3)

Chromatin organisation > DNA methylation > cytosine methylation reader activities > methylation reader (MBD1-4/12) (3):
Peaxi162Scf01039g00228 Peaxi162Scf00954g00319 Peaxi162Scf00320g00413

Chromatin organisation > DNA methylation > cytosine methylation reader activities > methylation reader (MBD5-6) (1):
Peaxi162Scf00224g00513

Chromatin organisation > DNA methylation > cytosine methylation reader activities > methylation reader (MBD10-11) (3):
Peaxi162Scf00332g00710, Peaxi162Scf00207g00645, Peaxi162Scf00313g00818
